A KEGG organism pathway
Organism: Paenibacillus odorifer (Prokaryotes > Bacteria > Bacilli > Paenibacillus)
The steps and any description are KEGG's general ones. This genome's genes are matched to them by orthology.

Genes:
  PODO_17055: DNA mismatch repair protein MutS [K03555]
  PODO_08270: recombination and DNA strand exchange inhibitor protein [K07456]
  PODO_30490: DNA mismatch repair protein MutS [K07456]
  PODO_17050: DNA mismatch repair protein MutL [K03572]
  PODO_01570: ATP-dependent DNA helicase UvrD [K03657; EC 5.6.2.4]
  PODO_28035: ATP-dependent DNA helicase PcrA [K03657; EC 5.6.2.4]
  PODO_30040: helicase [K03657; EC 5.6.2.4]
  PODO_12590: helicase [K03657; EC 5.6.2.4]
  PODO_24090: helicase UvrD [K03657; EC 5.6.2.4]
  PODO_21545: exodeoxyribonuclease VII large subunit [K03601; EC 3.1.11.6]
  PODO_21540: exodeoxyribonuclease VII small subunit [K03602; EC 3.1.11.6]
  PODO_24150: single-stranded DNA exonuclease [K07462; EC 3.1.-.-]
  PODO_30500: single-stranded DNA-binding protein [K03111]
  PODO_09360: DNA polymerase III subunit alpha [K02337; EC 2.7.7.7]
  polC (PODO_18265): DNA polymerase III PolC [K03763; EC 2.7.7.7]
  PODO_00015: DNA polymerase III subunit beta [K02338; EC 2.7.7.7]
  PODO_11475: hypothetical protein [K02338; EC 2.7.7.7]
  PODO_00640: DNA polymerase III subunit gamma/tau [K02343; EC 2.7.7.7]
  PODO_23875: DNA polymerase III subunit delta [K02340; EC 2.7.7.7]
  PODO_00155: ATPase [K02341; EC 2.7.7.7]
  PODO_06660: DNA polymerase III subunit epsilon [K02342; EC 2.7.7.7]
  PODO_10340: DNA polymerase III subunit epsilon [K02342; EC 2.7.7.7]
  PODO_28030: NAD-dependent DNA ligase LigA [K01972; EC 6.5.1.2]

Name of this pathway: Mismatch repair - Paenibacillus odorifer
KEGG pathway pod03430
Class: Genetic Information Processing > Replication and repair

DNA mismatch repair (MMR) is a highly conserved biological pathway that plays a key role in maintaining genomic stability. MMR corrects DNA mismatches generated during DNA replication, thereby preventing mutations from becoming permanent in dividing cells. MMR also suppresses homologous recombination and was recently shown to play a role in DNA damage signaling. Defects in MMR are associated with genome-wide instability, predisposition to certain types of cancer including HNPCC, resistance to certain chemotherapeutic agents, and abnormalities in meiosis and sterility in mammalian systems. The Escherichia coli MMR pathway has been extensively studied and is well characterized. In E. coli, the mismatch-activated MutS-MutL-ATP complex licenses MutH to incise the nearest unmethylated GATC sequence. UvrD and an exonuclease generate a gap. This gap is filled by pol III and DNA ligase. The GATC sites are then methylated by Dam. Several human MMR proteins have been identified based on their homology to E. coli MMR proteins. These include human homologs of MutS and MutL. Although E. coli MutS and MutL proteins are homodimers, human MutS and MutL homologs are heterodimers. The role of hemimethylated dGATC sites as a signal for strand discrimination is not conserved from E. coli to human. Human MMR is presumed to be nick-directed in vivo, and is thought to discriminate daughter and template strands using a strand-specific nick.
